Galactose metabolism in Mucor lusitanicus CBS 277.49

Class: Carbohydrate metabolism. Proteins placed by automatic annotation (unreviewed entries).

Member: galactokinase (EC 2.7.1.6). Genes: MUCCIDRAFT_104089 (A0A162YWH4)
  alpha-D-galactose + ATP = alpha-D-galactose 1-phosphate + ADP + H(+) [RHEA:13553]
Member: UDP-glucose--hexose-1-phosphate uridylyltransferase (EC 2.7.7.12). Genes: MUCCIDRAFT_139204 (A0A162TT12)
  alpha-D-galactose 1-phosphate + UDP-alpha-D-glucose = alpha-D-glucose 1-phosphate + UDP-alpha-D-galactose [RHEA:13989]
Member: UDP-glucose 4-epimerase (EC 5.1.3.2). Genes: MUCCIDRAFT_157403 (A0A168H747)
  UDP-alpha-D-glucose = UDP-alpha-D-galactose [RHEA:22168]
